Upstream protein: Dapk2
Organism: Mus musculus (translated from human by orthology)
Modification: phosphorylation
Evidence: text mining, prediction, high-throughput screens or automatic expansion of pathway diagrams; not curated as such by hand; the effect may be indirect
Protein name: Death-associated protein kinase 2

Proteins and sites reported downstream:
Rptor: Ser859 [RLIMS-P; PMID 25361081]